Organism: Hymenobacter swuensis DY53. Proteins placed by automatic annotation (unreviewed entries).

Sub-pathway: hydrogen sulfide from sulfite (NADPH route)
Step 1 of 1: assimilatory sulfite reductase (NADPH) (EC 1.8.1.2). Genes: cysI (Hsw_1641, W8F3R7)
  hydrogen sulfide + 3 NADP(+) + 3 H2O = sulfite + 3 NADPH + 4 H(+) [RHEA:13801]

Pathway: hydrogen sulfide biosynthesis (sulfur metabolism) in Hymenobacter swuensis DY53.
